Tryptophan metabolism in Lactobacillus mucosae LM1
Subsystem of AGORA2 Lactobacillus mucosae LM1, a genome-scale metabolic model of Lactobacillus mucosae LM1, version 2.01. It holds 3 reactions and 3 genes.
Reactions are grouped by the subsystem they have in other AGORA2 strains.

reaction | equation | compartment | EC | gene rule | PMID
Acetyl Coenzyme A C-Acetyltransferase | 2 Acetyl-CoA <=> Acetoacetyl-CoA + CoA | cytoplasm | 2.3.1.9 | g.24465.CDS.15 or g.24465.CDS.15 | -
phosphoribosylanthranilate isomerase | N-(5-Phospho-D-ribosyl)anthranilate <=> 1-(2-Carboxyphenylamino)-1-deoxy-D-ribulose 5-phosphate | cytoplasm | 5.3.1.24 | 1130798.3.1993_6.peg | -
tryptophan transaminase | 2-Oxoglutarate + L-tryptophan <=> L-glutamate + Indolepyruvate | cytoplasm | 2.6.1.27 | 1130798.3.peg.650 | -

Genes: g.24465.CDS.15, 1130798.3.1993_6.peg, 1130798.3.peg.650